HNRNPA0: predicted functional interactions
Reactome functional interaction network. Organism: Homo sapiens.

HNRNPA0 has a predicted functional interaction (classifier score) with ABCF1 (0.88), HNRNPAB (0.91), HNRNPH3 (0.94), MAPKAPK2 (0.93), PRP4K (0.92), RALY (0.92), RBM39 (0.96), RRP1B (0.89), SNRNP70 (0.88), SNRPA (0.92), SYNCRIP (0.91), TARDBP (0.93), THOC6 (0.91), TRIM31 (0.89).